Pathway: Fatty acid degradation - Pseudomonas antarctica
KEGG pathway panr00071
Organism: Pseudomonas antarctica (Prokaryotes > Bacteria > other Gammaproteobacteria > Pseudomonas)
Genes are placed on KEGG's reference pathway by orthology. The organism may not use every step.
Class: Metabolism > Lipid metabolism

beta-Oxidation (module M00087, complete in this genome):
1) Palmitoyl-CoA => trans-Hexadec-2-enoyl-CoA. Palmitoyl-CoA + FAD <=> trans-Hexadec-2-enoyl-CoA + FADH2 (R01279, EC 1.3.8.7, 1.3.8.8, 1.3.99.-). Catalysed by acyl-CoA dehydrogenase: A7J50_2198, A7J50_3544, A7J50_4268; long-chain-acyl-CoA dehydrogenase: A7J50_0845; acyl-CoA dehydrogenase: A7J50_2005, A7J50_2578.
2) trans-Hexadec-2-enoyl-CoA <=> (S)-3-Hydroxyhexadecanoyl-CoA. (S)-3-Hydroxyhexadecanoyl-CoA <=> trans-Hexadec-2-enoyl-CoA + H2O (R04738, EC 4.2.1.17). Catalysed by enoyl-CoA hydratase: A7J50_2975; 3-hydroxyacyl-CoA dehydrogenase / enoyl-CoA hydratase / 3-hydroxybutyryl-CoA epimerase: A7J50_4424; 3-hydroxyacyl-CoA dehydrogenase / enoyl-CoA hydratase / 3-hydroxybutyryl-CoA epimerase / enoyl-CoA isomerase: A7J50_1678.
3) (S)-3-Hydroxyhexadecanoyl-CoA <=> 3-Oxopalmitoyl-CoA. (S)-3-Hydroxyhexadecanoyl-CoA + NAD+ <=> 3-Oxopalmitoyl-CoA + NADH + H+ (R04737, EC 1.1.1.35). Catalysed by 3-hydroxyacyl-CoA dehydrogenase / enoyl-CoA hydratase / 3-hydroxybutyryl-CoA epimerase: A7J50_4424; 3-hydroxyacyl-CoA dehydrogenase / enoyl-CoA hydratase / 3-hydroxybutyryl-CoA epimerase / enoyl-CoA isomerase: A7J50_1678.
4) 3-Oxopalmitoyl-CoA <=> Tetradecanoyl-CoA + Acetyl-CoA. Tetradecanoyl-CoA + Acetyl-CoA <=> CoA + 3-Oxopalmitoyl-CoA (R03991, EC 2.3.1.16). Catalysed by acetyl-CoA acyltransferase: A7J50_1679, A7J50_3994.
5) Tetradecanoyl-CoA => trans-Tetradec-2-enoyl-CoA. Tetradecanoyl-CoA + FAD <=> trans-Tetradec-2-enoyl-CoA + FADH2 (R03990, EC 1.3.8.7, 1.3.8.8, 1.3.99.-). Catalysed by acyl-CoA dehydrogenase: A7J50_2198, A7J50_3544, A7J50_4268; long-chain-acyl-CoA dehydrogenase: A7J50_0845; acyl-CoA dehydrogenase: A7J50_2005, A7J50_2578.
6) trans-Tetradec-2-enoyl-CoA <=> (S)-3-Hydroxytetradecanoyl-CoA. (S)-3-Hydroxytetradecanoyl-CoA <=> trans-Tetradec-2-enoyl-CoA + H2O (R04740, EC 4.2.1.17). Catalysed by enoyl-CoA hydratase: A7J50_2975; 3-hydroxyacyl-CoA dehydrogenase / enoyl-CoA hydratase / 3-hydroxybutyryl-CoA epimerase: A7J50_4424; 3-hydroxyacyl-CoA dehydrogenase / enoyl-CoA hydratase / 3-hydroxybutyryl-CoA epimerase / enoyl-CoA isomerase: A7J50_1678.
7) (S)-3-Hydroxytetradecanoyl-CoA <=> 3-Oxotetradecanoyl-CoA. (S)-3-Hydroxytetradecanoyl-CoA + NAD+ <=> 3-Oxotetradecanoyl-CoA + NADH (R04739, EC 1.1.1.35). Catalysed by 3-hydroxyacyl-CoA dehydrogenase / enoyl-CoA hydratase / 3-hydroxybutyryl-CoA epimerase: A7J50_4424; 3-hydroxyacyl-CoA dehydrogenase / enoyl-CoA hydratase / 3-hydroxybutyryl-CoA epimerase / enoyl-CoA isomerase: A7J50_1678.
8) 3-Oxotetradecanoyl-CoA <=> Lauroyl-CoA + Acetyl-CoA. Lauroyl-CoA + Acetyl-CoA <=> CoA + 3-Oxotetradecanoyl-CoA (R03858, EC 2.3.1.16). Catalysed by acetyl-CoA acyltransferase: A7J50_1679, A7J50_3994.
9) Lauroyl-CoA => 2-trans-Dodecenoyl-CoA. Lauroyl-CoA + FAD <=> 2-trans-Dodecenoyl-CoA + FADH2 (R03857, EC 1.3.8.7, 1.3.8.8, 1.3.99.-). Catalysed by acyl-CoA dehydrogenase: A7J50_2198, A7J50_3544, A7J50_4268; long-chain-acyl-CoA dehydrogenase: A7J50_0845; acyl-CoA dehydrogenase: A7J50_2005, A7J50_2578.
10) 2-trans-Dodecenoyl-CoA <=> (S)-3-Hydroxydodecanoyl-CoA. (S)-3-Hydroxydodecanoyl-CoA <=> 2-trans-Dodecenoyl-CoA + H2O (R04170, EC 4.2.1.17). Catalysed by enoyl-CoA hydratase: A7J50_2975; 3-hydroxyacyl-CoA dehydrogenase / enoyl-CoA hydratase / 3-hydroxybutyryl-CoA epimerase: A7J50_4424; 3-hydroxyacyl-CoA dehydrogenase / enoyl-CoA hydratase / 3-hydroxybutyryl-CoA epimerase / enoyl-CoA isomerase: A7J50_1678.
11) (S)-3-Hydroxydodecanoyl-CoA <=> 3-Oxododecanoyl-CoA. (S)-3-Hydroxydodecanoyl-CoA + NAD+ <=> 3-Oxododecanoyl-CoA + NADH + H+ (R04741, EC 1.1.1.35). Catalysed by 3-hydroxyacyl-CoA dehydrogenase / enoyl-CoA hydratase / 3-hydroxybutyryl-CoA epimerase: A7J50_4424; 3-hydroxyacyl-CoA dehydrogenase / enoyl-CoA hydratase / 3-hydroxybutyryl-CoA epimerase / enoyl-CoA isomerase: A7J50_1678.
12) 3-Oxododecanoyl-CoA <=> Decanoyl-CoA + Acetyl-CoA. Decanoyl-CoA + Acetyl-CoA <=> CoA + 3-Oxododecanoyl-CoA (R04742, EC 2.3.1.16). Catalysed by acetyl-CoA acyltransferase: A7J50_1679, A7J50_3994.
13) Decanoyl-CoA => trans-Dec-2-enoyl-CoA. Decanoyl-CoA + FAD <=> trans-Dec-2-enoyl-CoA + FADH2 (R04754, EC 1.3.8.7, 1.3.8.8, 1.3.99.-). Catalysed by acyl-CoA dehydrogenase: A7J50_2198, A7J50_3544, A7J50_4268; long-chain-acyl-CoA dehydrogenase: A7J50_0845; acyl-CoA dehydrogenase: A7J50_2005, A7J50_2578.
14) trans-Dec-2-enoyl-CoA <=> (S)-Hydroxydecanoyl-CoA. (S)-Hydroxydecanoyl-CoA <=> trans-Dec-2-enoyl-CoA + H2O (R04744, EC 4.2.1.17). Catalysed by enoyl-CoA hydratase: A7J50_2975; 3-hydroxyacyl-CoA dehydrogenase / enoyl-CoA hydratase / 3-hydroxybutyryl-CoA epimerase: A7J50_4424; 3-hydroxyacyl-CoA dehydrogenase / enoyl-CoA hydratase / 3-hydroxybutyryl-CoA epimerase / enoyl-CoA isomerase: A7J50_1678.
15) (S)-Hydroxydecanoyl-CoA <=> 3-Oxodecanoyl-CoA. Reaction R04743. No gene is listed for this step.
16) 3-Oxodecanoyl-CoA <=> Octanoyl-CoA + Acetyl-CoA. Octanoyl-CoA + Acetyl-CoA <=> CoA + 3-Oxodecanoyl-CoA (R03778, EC 2.3.1.16). Catalysed by acetyl-CoA acyltransferase: A7J50_1679, A7J50_3994.
17) Octanoyl-CoA => trans-Oct-2-enoyl-CoA. Octanoyl-CoA + FAD <=> trans-Oct-2-enoyl-CoA + FADH2 (R03777, EC 1.3.8.7, 1.3.8.8, 1.3.99.-). Catalysed by acyl-CoA dehydrogenase: A7J50_2198, A7J50_3544, A7J50_4268; long-chain-acyl-CoA dehydrogenase: A7J50_0845; acyl-CoA dehydrogenase: A7J50_2005, A7J50_2578.
18) trans-Oct-2-enoyl-CoA <=> (S)-3-Hydroxyoctanoyl-CoA. (S)-3-Hydroxyoctanoyl-CoA <=> trans-Oct-2-enoyl-CoA + H2O (R04746, EC 4.2.1.17). Catalysed by enoyl-CoA hydratase: A7J50_2975; 3-hydroxyacyl-CoA dehydrogenase / enoyl-CoA hydratase / 3-hydroxybutyryl-CoA epimerase: A7J50_4424; 3-hydroxyacyl-CoA dehydrogenase / enoyl-CoA hydratase / 3-hydroxybutyryl-CoA epimerase / enoyl-CoA isomerase: A7J50_1678.
19) (S)-3-Hydroxyoctanoyl-CoA <=> 3-Oxooctanoyl-CoA. (S)-3-Hydroxyoctanoyl-CoA + NAD+ <=> 3-Oxooctanoyl-CoA + NADH + H+ (R04745, EC 1.1.1.35). Catalysed by 3-hydroxyacyl-CoA dehydrogenase / enoyl-CoA hydratase / 3-hydroxybutyryl-CoA epimerase: A7J50_4424; 3-hydroxyacyl-CoA dehydrogenase / enoyl-CoA hydratase / 3-hydroxybutyryl-CoA epimerase / enoyl-CoA isomerase: A7J50_1678.
20) 3-Oxooctanoyl-CoA <=> Hexanoyl-CoA + Acetyl-CoA. Hexanoyl-CoA + Acetyl-CoA <=> CoA + 3-Oxooctanoyl-CoA (R04747, EC 2.3.1.16). Catalysed by acetyl-CoA acyltransferase: A7J50_1679, A7J50_3994.
21) Hexanoyl-CoA => trans-Hex-2-enoyl-CoA. Hexanoyl-CoA + FAD <=> trans-Hex-2-enoyl-CoA + FADH2 (R04751, EC 1.3.8.1, 1.3.8.7, 1.3.8.8, 1.3.99.-). Catalysed by butyryl-CoA dehydrogenase: A7J50_2976; acyl-CoA dehydrogenase: A7J50_2198, A7J50_3544, A7J50_4268; long-chain-acyl-CoA dehydrogenase: A7J50_0845; acyl-CoA dehydrogenase: A7J50_2005, A7J50_2578.
22) trans-Hex-2-enoyl-CoA <=> (S)-Hydroxyhexanoyl-CoA. (S)-Hydroxyhexanoyl-CoA <=> trans-Hex-2-enoyl-CoA + H2O (R04749, EC 4.2.1.17). Catalysed by enoyl-CoA hydratase: A7J50_2975; 3-hydroxyacyl-CoA dehydrogenase / enoyl-CoA hydratase / 3-hydroxybutyryl-CoA epimerase: A7J50_4424; 3-hydroxyacyl-CoA dehydrogenase / enoyl-CoA hydratase / 3-hydroxybutyryl-CoA epimerase / enoyl-CoA isomerase: A7J50_1678.
23) (S)-Hydroxyhexanoyl-CoA <=> 3-Oxohexanoyl-CoA. (S)-Hydroxyhexanoyl-CoA + NAD+ <=> 3-Oxohexanoyl-CoA + NADH + H+ (R04748, EC 1.1.1.35). Catalysed by 3-hydroxyacyl-CoA dehydrogenase / enoyl-CoA hydratase / 3-hydroxybutyryl-CoA epimerase: A7J50_4424; 3-hydroxyacyl-CoA dehydrogenase / enoyl-CoA hydratase / 3-hydroxybutyryl-CoA epimerase / enoyl-CoA isomerase: A7J50_1678.
24) 3-Oxohexanoyl-CoA <=> Butanoyl-CoA + Acetyl-CoA. Acetyl-CoA + Butanoyl-CoA <=> CoA + 3-Oxohexanoyl-CoA (R01177, EC 2.3.1.16, 2.3.1.9). Catalysed by acetyl-CoA C-acetyltransferase: A7J50_0637, A7J50_2153, A7J50_2581, A7J50_2977, A7J50_3331, A7J50_4425; acetyl-CoA acyltransferase: A7J50_1679, A7J50_3994.
25) Butanoyl-CoA => Crotonoyl-CoA. Butanoyl-CoA + FAD <=> FADH2 + Crotonoyl-CoA (R01175, EC 1.3.8.1, 1.3.8.7, 1.3.99.-). Catalysed by butyryl-CoA dehydrogenase: A7J50_2976; acyl-CoA dehydrogenase: A7J50_2198, A7J50_3544, A7J50_4268; acyl-CoA dehydrogenase: A7J50_2005, A7J50_2578.
26) Crotonoyl-CoA <=> (S)-3-Hydroxybutanoyl-CoA. (S)-3-Hydroxybutanoyl-CoA <=> Crotonoyl-CoA + H2O (R03026, EC 4.2.1.17). Catalysed by enoyl-CoA hydratase: A7J50_2975; 3-hydroxyacyl-CoA dehydrogenase / enoyl-CoA hydratase / 3-hydroxybutyryl-CoA epimerase: A7J50_4424; 3-hydroxyacyl-CoA dehydrogenase / enoyl-CoA hydratase / 3-hydroxybutyryl-CoA epimerase / enoyl-CoA isomerase: A7J50_1678.
27) (S)-3-Hydroxybutanoyl-CoA <=> Acetoacetyl-CoA. (S)-3-Hydroxybutanoyl-CoA + NAD+ <=> Acetoacetyl-CoA + NADH + H+ (R01975, EC 1.1.1.35). Catalysed by 3-hydroxyacyl-CoA dehydrogenase / enoyl-CoA hydratase / 3-hydroxybutyryl-CoA epimerase: A7J50_4424; 3-hydroxyacyl-CoA dehydrogenase / enoyl-CoA hydratase / 3-hydroxybutyryl-CoA epimerase / enoyl-CoA isomerase: A7J50_1678.
28) Acetoacetyl-CoA <=> Acetyl-CoA. 2 Acetyl-CoA <=> CoA + Acetoacetyl-CoA (R00238, EC 2.3.1.16, 2.3.1.9). Catalysed by acetyl-CoA C-acetyltransferase: A7J50_0637, A7J50_2153, A7J50_2581, A7J50_2977, A7J50_3331, A7J50_4425; acetyl-CoA acyltransferase: A7J50_1679, A7J50_3994.

Further reactions:
* Hexadecanoic acid <=> Palmitoyl-CoA. ATP + Hexadecanoic acid + CoA <=> AMP + Palmitoyl-CoA + Diphosphate (R01280, EC 6.2.1.3). Catalysed by long-chain-fatty-acid---CoA ligase: A7J50_1978, A7J50_2582, A7J50_4599, A7J50_4600.
* (S)-3-Hydroxybutanoyl-CoA <=> (R)-3-Hydroxybutanoyl-CoA (R03276, EC 5.1.2.3). Catalysed by 3-hydroxyacyl-CoA dehydrogenase / enoyl-CoA hydratase / 3-hydroxybutyryl-CoA epimerase: A7J50_4424; 3-hydroxyacyl-CoA dehydrogenase / enoyl-CoA hydratase / 3-hydroxybutyryl-CoA epimerase / enoyl-CoA isomerase: A7J50_1678.
* Glutaryl-CoA => Crotonoyl-CoA. Glutaryl-CoA + FAD <=> FADH2 + Crotonoyl-CoA + CO2 (R02487, EC 1.3.8.6). Catalysed by glutaryl-CoA dehydrogenase: A7J50_0117.
* cis,cis-3,6-Dodecadienoyl-CoA <=> trans,cis-Lauro-2,6-dienoyl-CoA (R04756, EC 5.3.3.8). Catalysed by 3-hydroxyacyl-CoA dehydrogenase / enoyl-CoA hydratase / 3-hydroxybutyryl-CoA epimerase / enoyl-CoA isomerase: A7J50_1678.
* Primary alcohol <=> Aldehyde. Primary alcohol + NAD+ <=> Aldehyde + NADH + H+ (R00623, EC 1.1.1.1). Catalysed by S-(hydroxymethyl)glutathione dehydrogenase / alcohol dehydrogenase: A7J50_1431; alcohol dehydrogenase, propanol-preferring: A7J50_2941, A7J50_2943; alcohol dehydrogenase: A7J50_1542.
* Aldehyde <=> Fatty acid. Aldehyde + NAD+ + H2O <=> Fatty acid + NADH + H+ (R00631, EC 1.2.1.3). Catalysed by aldehyde dehydrogenase (NAD+): A7J50_2074.
* Fatty acid => omega-Hydroxy fatty acid. Fatty acid + Oxygen + 2 Reduced rubredoxin + 2 H+ <=> omega-Hydroxy fatty acid + 2 Oxidized rubredoxin + H2O (R01347, EC 1.14.15.3). Catalysed by alkane 1-monooxygenase: A7J50_2574.
* Oxidized rubredoxin => Reduced rubredoxin. 2 Reduced rubredoxin + NAD+ + H+ <=> 2 Oxidized rubredoxin + NADH (R02000, EC 1.18.1.1). Catalysed by rubredoxin---NAD+ reductase: A7J50_5768.
* Reduced rubredoxin + Alkane => Primary alcohol + Oxidized rubredoxin. Alkane + 2 Reduced rubredoxin + Oxygen + 2 H+ <=> 2 Oxidized rubredoxin + Primary alcohol + H2O (R02281, EC 1.14.15.3). Catalysed by alkane 1-monooxygenase: A7J50_2574.

Modules complete in this genome:
* beta-Oxidation, acyl-CoA synthesis (M00086)
* beta-Oxidation (M00087)
